Glycine biosynthesis in Micromonospora sagamiensis

Class: Amino-acid biosynthesis. Proteins placed by automatic annotation (unreviewed entries).

Sub-pathway: glycine from L-serine
Step 1 of 1: glycine hydroxymethyltransferase (EC 2.1.2.1). Genes: glyA (JD81_00957, A0A562WBY5), glyA (JD81_02826, A0A562WGE0)
  (6R)-5,10-methylene-5,6,7,8-tetrahydrofolate + glycine + H2O = (6S)-5,6,7,8-tetrahydrofolate + L-serine [RHEA:15481]
